MapMan bin: Nucleotide metabolism > pyrimidines
Species: Olea europaea
Database: MapMan bin assignment (PLAZA 5.0)
Identifier: 6.2
Parent bin: Nucleotide metabolism
Child terms with annotated genes: Nucleotide metabolism > pyrimidines > de novo biosynthesis (13); Nucleotide metabolism > pyrimidines > salvage pathway (7); Nucleotide metabolism > pyrimidines > phosphotransfers (6); Nucleotide metabolism > pyrimidines > catabolism (16)

Nucleotide metabolism > pyrimidines > de novo biosynthesis (13):
Oeu002655.1, Oeu003925.2, Oeu005611.1, Oeu006466.1, Oeu008738.1, Oeu013123.1, Oeu037781.1, Oeu046772.1, Oeu046911.2, Oeu047648.2, Oeu047812.2, Oeu056551.1, Oeu063362.5

Nucleotide metabolism > pyrimidines > salvage pathway (7):
- Oeu001404.1
- Oeu006945.1
- Oeu011961.1
- Oeu019697.2
- Oeu023583.1
- Oeu025018.1
- Oeu058776.2

Nucleotide metabolism > pyrimidines > phosphotransfers (6):
Oeu002896.3, Oeu021710.2, Oeu024968.1, Oeu028184.1, Oeu034857.1, Oeu042719.1

Nucleotide metabolism > pyrimidines > catabolism (16):
Oeu023513.1, Oeu002119.1, Oeu016690.1, Oeu009252.1, Oeu006976.1, Oeu034525.1, Oeu032479.2, Oeu034043.1, Oeu013460.1, Oeu057978.2, Oeu037525.1, Oeu003233.1, Oeu014335.1, Oeu016182.1, Oeu014196.1, Oeu001490.1
